# Arginine and proline metabolism - Vogesella sp. XCS3
KEGG pathway vox00330
Organism: Vogesella sp. XCS3 (Prokaryotes > Bacteria > Betaproteobacteria > Vogesella)
The steps and any description are KEGG's general ones. This genome's genes are matched to them by orthology.
Only part of this genome's gene assignments is listed here.
Class: Metabolism > Amino acid metabolism

## Arginine succinyltransferase pathway, arginine => glutamate (module M00879, complete in this genome)
1) L-Arginine => N2-Succinyl-L-arginine. Succinyl-CoA + L-Arginine <=> CoA + N2-Succinyl-L-arginine (R00832, EC 2.3.1.109). Catalysed by arginine N-succinyltransferase: aruF (LCH97_01345), astA (LCH97_01350).
2) N2-Succinyl-L-arginine => N2-Succinyl-L-ornithine. N2-Succinyl-L-arginine + 2 H2O <=> N2-Succinyl-L-ornithine + CO2 + 2 Ammonia (R04189, EC 3.5.3.23). Catalysed by succinylarginine dihydrolase: astB (LCH97_01360).
3) N2-Succinyl-L-ornithine => N-Succinyl-L-glutamate 5-semialdehyde. Reaction R04217.
4) N-Succinyl-L-glutamate 5-semialdehyde => N-Succinyl-L-glutamate. N-Succinyl-L-glutamate 5-semialdehyde + NAD+ + H2O <=> N-Succinyl-L-glutamate + NADH + H+ (R05049, EC 1.2.1.71). Catalysed by succinylglutamic semialdehyde dehydrogenase: astD (LCH97_01355).
5) N-Succinyl-L-glutamate => L-Glutamate. N-Succinyl-L-glutamate + H2O <=> L-Glutamate + Succinate (R00411, EC 3.5.1.96). Catalysed by succinylglutamate desuccinylase: astE (LCH97_02355).

## Proline biosynthesis, glutamate => proline (module M00015, complete in this genome)
1) L-Glutamate => L-Glutamyl 5-phosphate. ATP + L-Glutamate <=> ADP + L-Glutamyl 5-phosphate (R00239, EC 2.7.2.11). Catalysed by glutamate 5-kinase: proB (LCH97_10900).
2) L-Glutamyl 5-phosphate => L-Glutamate 5-semialdehyde. Reaction R03313.
3) L-Glutamate 5-semialdehyde <=> (S)-1-Pyrroline-5-carboxylate. L-Glutamate 5-semialdehyde <=> (S)-1-Pyrroline-5-carboxylate + H2O (R03314). Non-enzymatic.
4) (S)-1-Pyrroline-5-carboxylate <=> L-Proline. L-Proline + NADP+ <=> (S)-1-Pyrroline-5-carboxylate + NADPH + H+ (R01251, EC 1.5.1.2). Catalysed by pyrroline-5-carboxylate reductase: proC (LCH97_13375).

## Proline degradation, proline => glutamate (module M00970, complete in this genome)
1) L-Proline => (S)-1-Pyrroline-5-carboxylate. L-Proline + Quinone <=> (S)-1-Pyrroline-5-carboxylate + Hydroquinone (R01253, EC 1.5.5.2). Catalysed by RHH-type transcriptional regulator, proline utilization regulon repressor / proline dehydrogenase / delta 1-pyrroline-5-carboxylate dehydrogenase: putA (LCH97_00435).
2) (S)-1-Pyrroline-5-carboxylate <=> L-Glutamate 5-semialdehyde. L-Glutamate 5-semialdehyde <=> (S)-1-Pyrroline-5-carboxylate + H2O (R03314). Non-enzymatic.
3) L-Glutamate 5-semialdehyde => L-Glutamate. L-Glutamate 5-semialdehyde + NADP+ + H2O <=> L-Glutamate + NADPH + H+ (R13148, EC 1.2.1.88). Catalysed by RHH-type transcriptional regulator, proline utilization regulon repressor / proline dehydrogenase / delta 1-pyrroline-5-carboxylate dehydrogenase: putA.

## Polyamine biosynthesis, arginine => agmatine => putrescine => spermidine (module M00133, partly present)
1) L-Arginine => Agmatine. Reaction R00566.
2) Agmatine => Putrescine. Agmatine + H2O <=> Putrescine + Urea (R01157, EC 3.5.3.11). Catalysed by agmatinase: speB (LCH97_11985).
3) New starting compound: S-Adenosyl-L-methionine => S-Adenosylmethioninamine. S-Adenosyl-L-methionine + H+ <=> S-Adenosylmethioninamine + CO2 (R00178, EC 4.1.1.50). Catalysed by S-adenosylmethionine decarboxylase: speD (LCH97_13045).
4) S-Adenosylmethioninamine + Putrescine => Spermidine. Reaction R01920.

## Further reactions
gamma-L-Glutamylputrescine => gamma-Glutamyl-gamma-aminobutyraldehyde. gamma-L-Glutamylputrescine + H2O + Oxygen <=> gamma-Glutamyl-gamma-aminobutyraldehyde + Ammonia + Hydrogen peroxide (R07415, EC 1.4.3.-). Catalysed by gamma-glutamylputrescine oxidase: LCH97_02390, LCH97_04145.
(S)-1-Pyrroline-5-carboxylate <=> L-Proline. L-Proline + NAD+ <=> (S)-1-Pyrroline-5-carboxylate + NADH + H+ (R01248, EC 1.5.1.2). Catalysed by pyrroline-5-carboxylate reductase: proC.
Agmatine => N-Carbamoylputrescine. Agmatine + H2O <=> N-Carbamoylputrescine + Ammonia (R01416, EC 3.5.3.12). Catalysed by agmatine deiminase: LCH97_17750.
N-Carbamoylputrescine => Putrescine. N-Carbamoylputrescine + H2O <=> Putrescine + CO2 + Ammonia (R01152, EC 3.5.1.53). Catalysed by N-carbamoylputrescine amidase: aguB (LCH97_02700), aguB (LCH97_17745).
L-Glutamate 5-semialdehyde => L-Glutamate. L-Glutamate 5-semialdehyde + NAD+ + H2O <=> L-Glutamate + NADH + H+ (R00245, EC 1.2.1.88). Catalysed by RHH-type transcriptional regulator, proline utilization regulon repressor / proline dehydrogenase / delta 1-pyrroline-5-carboxylate dehydrogenase: putA.
(S)-1-Pyrroline-5-carboxylate => L-Glutamate. (S)-1-Pyrroline-5-carboxylate + NAD+ + 2 H2O <=> L-Glutamate + NADH + H+ (R00707, EC 1.2.1.88). Catalysed by RHH-type transcriptional regulator, proline utilization regulon repressor / proline dehydrogenase / delta 1-pyrroline-5-carboxylate dehydrogenase: putA.
L-1-Pyrroline-3-hydroxy-5-carboxylate => Hydroxyproline. Hydroxyproline + NAD+ <=> L-1-Pyrroline-3-hydroxy-5-carboxylate + NADH + H+ (R03291, EC 1.5.1.2). Catalysed by pyrroline-5-carboxylate reductase: proC.
L-1-Pyrroline-3-hydroxy-5-carboxylate => Hydroxyproline. Hydroxyproline + NADP+ <=> L-1-Pyrroline-3-hydroxy-5-carboxylate + NADPH + H+ (R03293, EC 1.5.1.2). Catalysed by pyrroline-5-carboxylate reductase: proC.
L-4-Hydroxyglutamate semialdehyde => L-erythro-4-Hydroxyglutamate. L-erythro-4-Hydroxyglutamate + NADH + H+ <=> L-4-Hydroxyglutamate semialdehyde + NAD+ + H2O (R05051, EC 1.2.1.88). Catalysed by RHH-type transcriptional regulator, proline utilization regulon repressor / proline dehydrogenase / delta 1-pyrroline-5-carboxylate dehydrogenase: putA.
L-1-Pyrroline-3-hydroxy-5-carboxylate => L-erythro-4-Hydroxyglutamate. L-1-Pyrroline-3-hydroxy-5-carboxylate + NAD+ + 2 H2O <=> L-erythro-4-Hydroxyglutamate + NADH + H+ (R04444, EC 1.2.1.88). Catalysed by RHH-type transcriptional regulator, proline utilization regulon repressor / proline dehydrogenase / delta 1-pyrroline-5-carboxylate dehydrogenase: putA.
L-1-Pyrroline-3-hydroxy-5-carboxylate => L-erythro-4-Hydroxyglutamate. L-1-Pyrroline-3-hydroxy-5-carboxylate + NADP+ + 2 H2O <=> L-erythro-4-Hydroxyglutamate + NADPH + H+ (R04445, EC 1.2.1.88). Catalysed by RHH-type transcriptional regulator, proline utilization regulon repressor / proline dehydrogenase / delta 1-pyrroline-5-carboxylate dehydrogenase: putA.

## Modules complete in this genome
Proline biosynthesis, glutamate => proline (M00015)
Arginine succinyltransferase pathway, arginine => glutamate (M00879)
Proline degradation, proline => glutamate (M00970)
